Organism: Vanilla planifolia
Source: MapMan bin assignment (PLAZA 5.0)

Genes assigned to this bin (1):
- HPP92_013426

MapMan bin: Protein translocation > nucleus > nucleocytoplasmic transport > nuclear pore complex (NPC) > transmembrane ring > nucleoporin (GP210)
Identifier: 23.5.1.1.4.1
Parent bin: Protein translocation > nucleus > nucleocytoplasmic transport > nuclear pore complex (NPC) > transmembrane ring
